Organism: Setaria viridis
Source: MapMan bin assignment (PLAZA 5.0)

Genes assigned to this bin (1):
- LOC117860720 (serine/threonine-protein phosphatase 7)

MapMan bin: Protein modification > phosphorylation > protein serine/threonine phosphatase superfamily > PPP Fe-Zn-dependent phosphatase families > PP7-class phosphatase
Identifier: 18.4.25.1.6
Parent bin: Protein modification > phosphorylation > protein serine/threonine phosphatase superfamily > PPP Fe-Zn-dependent phosphatase families
